L-phenylalanine degradation in Sphingomonas aurantiaca

Class: Amino-acid degradation. Proteins placed by automatic annotation (unreviewed entries).

Sub-pathway: acetoacetate and fumarate from L-phenylalanine
Step 1 of 6: phenylalanine 4-monooxygenase (EC 1.14.16.1). Genes: C8J26_1582 (A0A2T5GPJ1)
  (6R)-L-erythro-5,6,7,8-tetrahydrobiopterin + L-phenylalanine + O2 = (4aS,6R)-4a-hydroxy-L-erythro-5,6,7,8-tetrahydrobiopterin + L-tyrosine [RHEA:20273]
Step 4 of 6: homogentisate 1,2-dioxygenase (EC 1.13.11.5). Genes: hmgA (C8J26_2890, A0A2T5GL33)
  homogentisate + O2 = 4-maleylacetoacetate + H(+) [RHEA:15449]
